A KEGG organism pathway
Organism: Odoribacter splanchnicus (Prokaryotes > Bacteria > Bacteroidota > Odoribacter)
Genes are placed on KEGG's reference pathway by orthology. The organism may not use every step.

## Reactions
L-Glutamate => 4-Aminobutanoate. L-Glutamate <=> 4-Aminobutanoate + CO2 (R00261, EC 4.1.1.15). Catalysed by glutamate decarboxylase: Odosp_1307.
L-Glutamate <=> Ammonia + 2-Oxoglutarate. L-Glutamate + NADP+ + H2O <=> 2-Oxoglutarate + Ammonia + NADPH + H+ (R00248, EC 1.4.1.13, 1.4.1.4). Catalysed by glutamate dehydrogenase (NADP+): Odosp_2250, Odosp_2826; glutamate synthase (NADPH) small chain: Odosp_1327.
L-Glutamine + 2-Oxoglutarate => L-Glutamate. 2 L-Glutamate + NADP+ <=> L-Glutamine + 2-Oxoglutarate + NADPH + H+ (R00114, EC 1.4.1.13). Catalysed by glutamate synthase (NADPH) small chain: Odosp_1327.
L-Glutamate => L-Glutamine. ATP + L-Glutamate + Ammonia <=> ADP + Orthophosphate + L-Glutamine (R00253, EC 6.3.1.2). Catalysed by glutamine synthetase: Odosp_1211, Odosp_2805, Odosp_3141.
L-Glutamine => Ammonia + L-Glutamate. L-Glutamine + H2O <=> L-Glutamate + Ammonia (R00256, EC 3.5.1.2, 6.3.5.5). Catalysed by glutaminase: Odosp_0379, Odosp_1505; carbamoyl-phosphate synthase large subunit: Odosp_0124, Odosp_0945, Odosp_2745; carbamoyl-phosphate synthase small subunit: Odosp_2744.
L-Glutamine => Carbamoyl phosphate. 2 ATP + L-Glutamine + HCO3- + H2O <=> 2 ADP + Orthophosphate + L-Glutamate + Carbamoyl phosphate (R00575, EC 6.3.5.5). Catalysed by carbamoyl-phosphate synthase large subunit: Odosp_0124, Odosp_0945, Odosp_2745; carbamoyl-phosphate synthase small subunit: Odosp_2744.
2-Oxoglutaramate => 2-Oxoglutarate. 2-Oxoglutaramate + H2O <=> 2-Oxoglutarate + Ammonia (R00269, EC 3.5.1.3). Catalysed by omega-amidase: Odosp_0440.
L-Glutamine => D-Glucosamine 6-phosphate. L-Glutamine + D-Fructose 6-phosphate <=> L-Glutamate + D-Glucosamine 6-phosphate (R00768, EC 2.6.1.16). Catalysed by glutamine---fructose-6-phosphate transaminase (isomerizing): Odosp_0644.
L-Glutamine => 5-Phosphoribosylamine. 5-Phosphoribosylamine + Diphosphate + L-Glutamate <=> L-Glutamine + 5-Phospho-alpha-D-ribose 1-diphosphate + H2O (R01072, EC 2.4.2.14). Catalysed by amidophosphoribosyltransferase: Odosp_1210, Odosp_3079.
(S)-1-Pyrroline-5-carboxylate <=> L-Glutamate. (S)-1-Pyrroline-5-carboxylate + NAD+ + 2 H2O <=> L-Glutamate + NADH + H+ (R00707, EC 1.2.1.88). Catalysed by 1-pyrroline-5-carboxylate dehydrogenase: Odosp_1952.
(S)-1-Pyrroline-5-carboxylate <=> L-Glutamate. (S)-1-Pyrroline-5-carboxylate + NADP+ + 2 H2O <=> L-Glutamate + NADPH + H+ (R00708, EC 1.2.1.88). Catalysed by 1-pyrroline-5-carboxylate dehydrogenase: Odosp_1952.
Pyruvate => L-Alanine. L-Alanine + NAD+ + H2O <=> Pyruvate + Ammonia + NADH + H+ (R00396, EC 1.4.1.1). Catalysed by alanine dehydrogenase: Odosp_0782.
2-Oxosuccinamate => Oxaloacetate. 2-Oxosuccinamate + H2O <=> Oxaloacetate + Ammonia (R00348, EC 3.5.1.3). Catalysed by omega-amidase: Odosp_0440.
L-Aspartate <=> Oxaloacetate. L-Aspartate + 2-Oxoglutarate <=> Oxaloacetate + L-Glutamate (R00355, EC 2.6.1.1). Catalysed by aspartate aminotransferase: Odosp_2707, Odosp_3285.
L-Aspartate => Oxaloacetate. L-Aspartate + H2O + Oxygen <=> Oxaloacetate + Ammonia + Hydrogen peroxide (R00357, EC 1.4.3.16). Catalysed by L-aspartate oxidase: Odosp_0837.
L-Aspartate => L-Asparagine. ATP + L-Aspartate + Ammonia <=> AMP + Diphosphate + L-Asparagine (R00483, EC 6.3.1.1). Catalysed by aspartate--ammonia ligase: Odosp_2167.
L-Asparagine => L-Aspartate. L-Asparagine + H2O <=> L-Aspartate + Ammonia (R00485, EC 3.5.1.1). Catalysed by L-asparaginase: Odosp_0665, Odosp_2824.
L-Aspartate => Fumarate. L-Aspartate <=> Fumarate + Ammonia (R00490, EC 4.3.1.1). Catalysed by aspartate ammonia-lyase: Odosp_1959.
L-Aspartate <=> L-Asparagine. ATP + L-Aspartate + L-Glutamine + H2O <=> AMP + Diphosphate + L-Asparagine + L-Glutamate (R00578, EC 6.3.5.4). Catalysed by asparagine synthase (glutamine-hydrolysing): Odosp_0954.
L-Aspartate => N6-(1,2-Dicarboxyethyl)-AMP. GTP + IMP + L-Aspartate <=> GDP + Orthophosphate + N6-(1,2-Dicarboxyethyl)-AMP (R01135, EC 6.3.4.4). Catalysed by adenylosuccinate synthase: Odosp_2145.
N6-(1,2-Dicarboxyethyl)-AMP => Fumarate. N6-(1,2-Dicarboxyethyl)-AMP <=> Fumarate + AMP (R01083, EC 4.3.2.2). Catalysed by adenylosuccinate lyase: Odosp_0915.
L-Aspartate => N-Carbamoyl-L-aspartate. Carbamoyl phosphate + L-Aspartate <=> Orthophosphate + N-Carbamoyl-L-aspartate (R01397, EC 2.1.3.2). Catalysed by aspartate carbamoyltransferase catalytic subunit: Odosp_3230; aspartate carbamoyltransferase regulatory subunit: Odosp_3231.
L-Aspartate => N-(L-Arginino)succinate. ATP + L-Citrulline + L-Aspartate <=> AMP + Diphosphate + N-(L-Arginino)succinate (R01954, EC 6.3.4.5). Catalysed by argininosuccinate synthase: Odosp_2807.
N-(L-Arginino)succinate => Fumarate. N-(L-Arginino)succinate <=> Fumarate + L-Arginine (R01086, EC 4.3.2.1). Catalysed by argininosuccinate lyase: Odosp_2812.

The pathway described above: Alanine, aspartate and glutamate metabolism - Odoribacter splanchnicus
KEGG pathway osp00250
Class: Metabolism > Amino acid metabolism
